Organism: Acinetobacter gerneri DSM 14967 = CIP 107464 = MTCC 9824. Proteins placed by automatic annotation (unreviewed entries).

Member: UDP-N-acetylglucosamine diphosphorylase (EC 2.7.7.23); glucosamine-1-phosphate N-acetyltransferase (EC 2.3.1.157). Genes: glmU (F960_04238, N8ZDS5)
  N-acetyl-alpha-D-glucosamine 1-phosphate + UTP + H(+) = UDP-N-acetyl-alpha-D-glucosamine + diphosphate [RHEA:13509]
  alpha-D-glucosamine 1-phosphate + acetyl-CoA = N-acetyl-alpha-D-glucosamine 1-phosphate + CoA + H(+) [RHEA:13725]
Member: UDP-3-O-(3-hydroxymyristoyl)glucosamine N-acyltransferase (EC 2.3.1.191). Genes: lpxD (F960_02894, N8Y8T7)
  a UDP-3-O-[(3R)-3-hydroxyacyl]-alpha-D-glucosamine + a (3R)-hydroxyacyl-[ACP] = a UDP-2-N,3-O-bis[(3R)-3-hydroxyacyl]-alpha-D-glucosamine + holo-[ACP] + H(+) [RHEA:53836]
Member: lipid-A-disaccharide synthase (EC 2.4.1.182). Genes: lpxB (F960_01460, N8ZRL5)
  a lipid X + a UDP-2-N,3-O-bis[(3R)-3-hydroxyacyl]-alpha-D-glucosamine = a lipid A disaccharide + UDP + H(+) [RHEA:67828]

Pathway: LPS lipid A biosynthesis (bacterial outer membrane biogenesis) in Acinetobacter gerneri DSM 14967 = CIP 107464 = MTCC 9824.
